A KEGG organism pathway
Organism: Lingula anatina (Eukaryotes > Animals > other Protostomes > Brachiopoda)
Genes are placed on KEGG's reference pathway by orthology. The organism may not use every step.

Reactions
  UDP-alpha-D-galactose + Procollagen 5-hydroxy-L-lysine <=> UDP + 5-(D-Galactosyloxy)-L-lysine-procollagen (R03380, EC 2.4.1.50). Catalysed by collagen beta-1,O-galactosyltransferase: 106155916.
  UDP-N-acetyl-D-galactosamine + [Protein]-L-serine <=> UDP + Tn antigen (R05907, EC 2.4.1.41). Catalysed by polypeptide N-acetylgalactosaminyltransferase: 106151819, 106152609, 106153025, 106154110, 106154403, 106163295, 106166068, 106167090, 106167176, 106174572, 106176678, 106177509, 106177832, 106180079, 106180258.
  UDP-D-galactose + Tn antigen <=> UDP + Thomsen-Friedenreich antigen (R05908, EC 2.4.1.122). Catalysed by glycoprotein-N-acetylgalactosamine 3-beta-galactosyltransferase: 106153368, 106153369, 106163683, 106165610, 106167012, 106170132, 106175171, 106175172, 106178989, 106180109, 106181850, 112042278.
  Dolichyl phosphate D-mannose + [Protein]-L-serine <=> Dolichyl phosphate + G13027 (R07620, EC 2.4.1.109). Catalysed by dolichyl-phosphate-mannose-protein mannosyltransferase: 106171919, 106180766.
  UDP-D-xylose + G13051 <=> UDP + G03532 (R09290, EC 2.4.2.42). Catalysed by UDP-D-xylose:beta-D-glucoside alpha-1,3-D-xylosyltransferase: 106150607, 106151180, 106151182, 106151240, 106178489, 106181334, 106181343.
  GDP-L-fucose + [Protein]-L-serine <=> GDP + G13052 (R09295, EC 2.4.1.221). Catalysed by peptide-O-fucosyltransferase: 106161925, 106162062, 106163043, 106169445, 112041831.
  UDP-N-acetyl-D-glucosamine + G13052 <=> UDP + G13053 (R09296, EC 2.4.1.222). Catalysed by fringe: LOC106168328 (106168328).
  UDP-D-galactose + G13053 <=> UDP + G13054 (R09299, EC 2.4.1.-). Catalysed by beta-1,4-galactosyltransferase 2: 106153491, 106159675, 106164999, 106177178.
  GDP-D-mannose + G13027 <=> GDP + G10737 (R09300, EC 2.4.1.-). Catalysed by alpha 1,2-mannosyltransferase: 106153142, 106156139, 106156147, 106156507, 106158177.
  GDP-D-mannose + G10737 <=> GDP + G10842 (R09301, EC 2.4.1.-). Catalysed by alpha 1,2-mannosyltransferase: 106153142, 106156139, 106156147, 106156507, 106158177.
  UDP-N-acetyl-D-glucosamine + [Protein]-L-serine <=> UDP + G12573 (R09304, EC 2.4.1.255). Catalysed by protein O-GlcNAc transferase: 106156607; EGF domain-specific O-GlcNAc transferase: 106151649.
  UDP-D-glucose + [Protein]-L-serine <=> UDP + G13051 (R09315, EC 2.4.1.376). Catalysed by EGF-domain serine glucosyl/xylosyltransferase: 106160124, 106164609.
  UDP-D-glucose + G13052 <=> UDP + G10981 (R09316, EC 2.4.1.-). Catalysed by UDP-glucose:O-linked fucose beta-1,3-glucosyltransferase: 106153738.
  UDP-D-xylose + G03532 <=> UDP + G10913 (R12637, EC 2.4.2.62). Catalysed by xylosyl alpha-1,3-xylosyltransferase: 106176825.

Other genes on the map
  106162699: alpha-(1,3)-fucosyltransferase 10 [K09669; EC 2.4.1.221]
  106157606: alpha-(1,3)-fucosyltransferase 11 [K11257; EC 2.4.1.221]

The pathway described above: Other types of O-glycan biosynthesis - Lingula anatina
KEGG pathway lak00514
Class: Metabolism > Glycan biosynthesis and metabolism
